A KEGG organism pathway
Organism: Leptotrichia rugosa (Prokaryotes > Bacteria > Fusobacteriota > Leptotrichia)
Derived from the reference map by orthology, which does not show that the pathway is active here.
Only part of this genome's gene assignments is listed here.

[Reactions]
  D-Ribulose 5-phosphate <=> D-Xylulose 5-phosphate (R01529, EC 5.1.3.1). Catalysed by ribulose-phosphate 3-epimerase: rpe (AB8B22_09000).
  D-Ribulose 5-phosphate <=> D-Ribose 5-phosphate. D-Ribose 5-phosphate <=> D-Ribulose 5-phosphate (R01056, EC 5.3.1.6). Catalysed by ribose 5-phosphate isomerase B: rpiB (AB8B22_05085).
  D-Fructose 6-phosphate => D-Fructose 1,6-bisphosphate. ATP + D-Fructose 6-phosphate <=> ADP + D-Fructose 1,6-bisphosphate (R00756, EC 2.7.1.11). Catalysed by 6-phosphofructokinase 1: pfkA (AB8B22_05835).
  2-Deoxy-D-ribose 5-phosphate <=> D-Glyceraldehyde 3-phosphate. 2-Deoxy-D-ribose 5-phosphate <=> D-Glyceraldehyde 3-phosphate + Acetaldehyde (R01066, EC 4.1.2.4). Catalysed by deoxyribose-phosphate aldolase: deoC (AB8B22_07965).

The pathway described above: Pentose phosphate pathway - Leptotrichia rugosa
KEGG pathway lrug00030
Class: Metabolism > Carbohydrate metabolism
